Organism: Helianthus annuus
Source: MapMan bin assignment (PLAZA 5.0)

Genes assigned to this bin (1):
- HanXRQChr17g0560221

MapMan bin: RNA biosynthesis > RNA polymerase II-dependent transcription > transcription initiation > TFIIh basal transcription factor complex > core module > component TFB2
Identifier: 15.3.3.5.1.5
Parent bin: RNA biosynthesis > RNA polymerase II-dependent transcription > transcription initiation > TFIIh basal transcription factor complex > core module
